Pathway: Cationic antimicrobial peptide (CAMP) resistance - Leuconostoc carnosum
KEGG pathway lcn01503
Organism: Leuconostoc carnosum (Prokaryotes > Bacteria > Bacilli > Leuconostoc)
Projected from a reference pathway through KEGG orthologs, so not all of it need apply to this organism.
Class: Human Diseases > Drug resistance: antimicrobial

Cationic antimicrobial peptides (CAMPs) play an important role in host defense against microbial infection and are key components of the innate immune response. These are found among all classes of life ranging from prokaryotes to humans. In addition to the natural peptides, thousands of synthetic variants have been produced. CAMPs weaken the integrity of the bacterial inner and outer membranes and subsequently kill bacterial cells. On the other hand, bacteria have developed a number of mechanisms against CAMPs. These resistance mechanisms include decreased affinity to CAMPs by substitution of anionic cell surface constituents with cationic molecules; biosynthesis and crosslinking of cell envelope components; external trapping mechanisms that bind or neutralize the CAMPs by direct secretion of proteins, or the release of CAMPs binding molecules from the host cell surface; membrane efflux pumps; and production of peptidases.

Interactions and regulation (reference wiring, genes placed by orthology)
* C270_02525 [dltD] binds C270_02515 [dltB].
* C270_02520 [dltC] binds D-Alanine.

Genes
* C270_04440: N-acetylmuramoyl-L-alanine amidase [K01448; EC 3.5.1.28]
* C270_01325: trypsin-like serine protease [K04771; EC 3.4.21.107]
* C270_07070: serine protease HtrA [K04771; EC 3.4.21.107]
* C270_05115: peptidyl-prolyl cis-trans isomerase [K03767; EC 5.2.1.8]
* C270_02510: non-ribosomal peptide synthetase module [K03367; EC 6.1.1.13]
* C270_02515: D-alanyl transfer protein DltB [K03739]
* C270_02520: D-alanine--poly(phosphoribitol) ligase subunit 2 [K14188; EC 6.1.1.13]
* C270_02525: D-alanyl transfer protein DltD [K03740]
